One subsystem of AGORA2 Paludibacter jiangxiensis NM7, a genome-scale metabolic model of Paludibacter jiangxiensis NM7, version 2.01: 25 reactions and 13 genes.
Reactions are grouped by the subsystem they have in other AGORA2 strains.

1. (R)-2,3-Dihydroxy-3-methylpentanoate:NADP+ oxidoreductase, EC 1.1.1.86
   (R)-2,3-Dihydroxy-3-methylpentanoate + NADP+ <-> (R)-3-Hydroxy-3-methyl-2-oxopentanoate + H+ + NADPH  (cytoplasm)
   Genes: PJIAN_RS02180

2. (S)-2-Aceto-2-hydroxybutanoate isomerase, EC 1.1.1.86, 5.4.99.3
   (S)-2-Aceto-2-hydroxybutanoate <-> (R)-3-Hydroxy-3-methyl-2-oxopentanoate  (cytoplasm)
   Genes: PJIAN_RS02180

3. dihydroxy-acid dehydratase (2,3-dihydroxy-3-methylbutanoate), EC 4.2.1.9
   (R)-2,3-Dihydroxy-3-methylbutanoate -> 3-methyl-2-oxobutanoate + H2O  (cytoplasm)
   Genes: PJIAN_RS02665

4. 3-methyl-2-oxobutanoate synthase, EC 2.3.3.13, 4.1.3.12
   3-Carboxy-3-hydroxy-4-methylpentanoate + CoA + H+ <-> 3-methyl-2-oxobutanoate + Acetyl-CoA + H2O  (cytoplasm)
   Genes: PJIAN_RS07965

5. Valine Transaminase, EC 2.6.1.42, 2.6.1.6
   2-Oxoglutarate + L-valine <-> 3-methyl-2-oxobutanoate + L-glutamate  (cytoplasm)
   Genes: PJIAN_RS12475

6. Valine-pyruvate aminotransferase, reversible, EC 2.6.1.66
   Pyruvate + L-valine <-> 3-methyl-2-oxobutanoate + L-alanine  (cytoplasm)
   Genes: PJIAN_RS03380

7. Isoleucine Transaminase, EC 2.6.1.42
   2-Oxoglutarate + L-isoleucine <-> 3-methyl-2-oxopentanoate + L-glutamate  (cytoplasm)
   Genes: PJIAN_RS12475

8. 2-oxoisovalerate dehydrogenase (acylating; 3-methyl-2-oxopentanoate), EC 1.2.1.25
   3-methyl-2-oxopentanoate + CoA + NAD+ -> 2-methylbutanoyl-CoA(4-) + CO2 + NADH  (cytoplasm)

9. (S)-2-methylbutanoyl-CoA:enzyme N6-(dihydrolipoyl)lysine S-(2-methylbutanoyl)transferase, EC 2.3.1.168
   2-methylbutanoyl-CoA(4-) + dihydrolipoamide <-> S-(2-Methylbutanoyl)-dihydrolipoamide + CoA  (cytoplasm)
   Genes: PJIAN_RS10665

10. 3-methylbutanoyl-CoA:enzyme N6-(dihydrolipoyl)lysine, EC 2.3.1.168
   dihydrolipoamide + Isovaleryl-CoA <-> S-(2-Methylbutanoyl)-dihydrolipoamide + CoA  (cytoplasm)
   Genes: PJIAN_RS10665

11. Leucine Transaminase, EC 2.6.1.42, 2.6.1.6, 2.6.1.67
   2-Oxoglutarate + L-leucine <-> 4-methyl-2-oxopentanoate + L-glutamate  (cytoplasm)
   Genes: PJIAN_RS12475

12. 2-oxoisovalerate dehydrogenase (acylating; 4-methyl-2-oxopentaoate), EC 1.2.1.25
   4-methyl-2-oxopentanoate + CoA + NAD+ <-> CO2 + Isovaleryl-CoA + NADH  (cytoplasm)

13. Dihydroxy-acid dehydratase (2,3-dihydroxy-3-methylpentanoate), EC 4.2.1.9
   (R)-2,3-Dihydroxy-3-methylpentanoate -> 3-methyl-2-oxopentanoate + H2O  (cytoplasm)
   Genes: PJIAN_RS02665

14. 2-methylpropanoyl-coa[c]:enzyme N6-(dihydrolipoyl)lysine, EC 2.3.1.168
   dihydrolipoamide + isobutyryl-CoA(4-) <-> S-(2-Methylpropanoyl)-dihydrolipoamide + CoA  (cytoplasm)
   Genes: PJIAN_RS10665

15. 3 hydroxyisobutyrate dehydrogenase, EC 1.1.1.31
   3-hydroxy-2-methylpropanoate + NAD+ -> 2-methyl-3-oxopropanoate + H+ + NADH  (cytoplasm)
   Genes: PJIAN_RS14390

16. 3-isopropylmalate dehydrogenase (EC 1.1.1.85)
   3-Carboxy-2-hydroxy-4-methylpentanoate + NAD+ <-> 3-Carboxy-4-methyl-2-oxopentanoate + H+ + NADH  (cytoplasm)
   Genes: PJIAN_RS05205

17. 3-isopropylmalate dehydratase, EC 4.2.1.33
   3-Carboxy-2-hydroxy-4-methylpentanoate <-> 2-Isopropylmaleate + H2O  (cytoplasm)
   Genes: PJIAN_RS07935 or PJIAN_RS07950 or (PJIAN_RS07950 and PJIAN_RS07935)

18. 2-isopropylmalate hydratase, EC 4.2.1.33
   2-Isopropylmaleate + H2O <-> 3-Carboxy-3-hydroxy-4-methylpentanoate  (cytoplasm)
   Genes: PJIAN_RS07935 or PJIAN_RS07950 or (PJIAN_RS07935 and PJIAN_RS07950)

19. ketol-acid reductoisomerase (2,3-dihydroxy-3-methylbutanoate), EC 1.1.1.86
   (R)-2,3-Dihydroxy-3-methylbutanoate + NADP+ <-> (S)-2-Acetolactate + H+ + NADPH  (cytoplasm)
   Genes: PJIAN_RS02180

20. 2-Acetolactate pyruvate-lyase (carboxylating), EC 2.2.1.6
   (S)-2-Acetolactate + Thiamine diphosphate <-> Hydroxy ethyl Thiamin diphosphate + Pyruvate  (cytoplasm)
   Genes: PJIAN_RS02650 and PJIAN_RS02655

21. (S)-2-Aceto-2-hydroxybutanoate pyruvate-lyase (carboxylating), EC 2.2.1.6
   2-Oxobutanoate + Hydroxy ethyl Thiamin diphosphate <-> (S)-2-Aceto-2-hydroxybutanoate + Thiamine diphosphate  (cytoplasm)
   Genes: PJIAN_RS02650 and PJIAN_RS02655

22. pyruvatethiamin diphosphate acetaldehydetransferase, EC 2.2.1.6
   H+ + Pyruvate + Thiamine diphosphate -> CO2 + Hydroxy ethyl Thiamin diphosphate  (cytoplasm)
   Genes: PJIAN_RS02655 and PJIAN_RS02650

23. (S)-2-Acetolactate isomerase, EC 5.4.99.3, 1.1.1.86
   (S)-2-Acetolactate <-> 2-Oxo-3-hydroxyisovalerate  (cytoplasm)
   Genes: PJIAN_RS02180

24. ketol-acid reductoisomerase (2,3-dihydroxy-3-methylbutanoate), EC 1.1.1.86
   (R)-2,3-Dihydroxy-3-methylbutanoate + NADP+ <-> 2-Oxo-3-hydroxyisovalerate + H+ + NADPH  (cytoplasm)
   Genes: PJIAN_RS02180

25. Methylmalonyl Coenzyme A Decarboxylase, EC 4.1.1.9
   H+ + (S)-methylmalonyl-CoA(5-) -> CO2 + Propanoyl-CoA  (cytoplasm)
   Genes: PJIAN_RS09645

Genes: PJIAN_RS02180, PJIAN_RS10665, PJIAN_RS07965, PJIAN_RS02650, PJIAN_RS02655, PJIAN_RS02665, PJIAN_RS14390, PJIAN_RS12475, PJIAN_RS05205, PJIAN_RS07935, PJIAN_RS07950, PJIAN_RS09645, PJIAN_RS03380

Subsystem: Valine, leucine, and isoleucine metabolism